One subsystem of ecMitoYeast (mitoYeast-GEM), a genome-scale metabolic model of Saccharomyces cerevisiae S288C: 184 reactions and 23 genes (part 2 of 2).

reaction | equation | compartment | EC | gene rule | PMID
B-hydroxyacyl-CoA dehydratase (trans-hexacos-2-enoyl-CoA) (reversible) (No1) | H2O [endoplasmic reticulum membrane] + trans-hexacos-2-enoyl-CoA [endoplasmic reticulum membrane] + 2.9551e-10 holo_prot_P40857 [cytoplasm] -> (S)-3-hydroxyhexacosanoyl-CoA [endoplasmic reticulum membrane] | several | - | PHS1 | -
B-hydroxyacyl-CoA dehydratase (trans-tetracos-2-enoyl-CoA) (reversible) (No1) | H2O [endoplasmic reticulum membrane] + trans-tetracos-2-enoyl-CoA [endoplasmic reticulum membrane] + 2.9551e-10 holo_prot_P40857 [cytoplasm] -> 3-hydroxytetracosanoyl-CoA [endoplasmic reticulum membrane] | several | - | PHS1 | -
elongase II or III (3-oxotetracosanoyl-CoA) (No2) | 0.00010288 holo_prot_P40319 [cytoplasm] + pmet_r_2159 [endoplasmic reticulum membrane] -> CO2 [endoplasmic reticulum membrane] + CoA [endoplasmic reticulum membrane] + 3-oxotetracosanoyl-CoA [endoplasmic reticulum membrane] | several | - | ELO3 | -
B-hydroxyacyl-CoA dehydratase (trans-docos-2-enoyl-CoA) (reversible) (No1) | H2O [endoplasmic reticulum membrane] + trans-docos-2-enoyl-CoA [endoplasmic reticulum membrane] + 2.9551e-10 holo_prot_P40857 [cytoplasm] -> 3-hydroxydocosanoyl-CoA [endoplasmic reticulum membrane] | several | - | PHS1 | -
elongase II or III (3-oxodocosanoyl-CoA) (No2) | 0.00010288 holo_prot_P40319 [cytoplasm] + pmet_r_2158 [endoplasmic reticulum membrane] -> CO2 [endoplasmic reticulum membrane] + CoA [endoplasmic reticulum membrane] + 3-oxodocosanoyl-CoA [endoplasmic reticulum membrane] | several | - | ELO3 | -
B-hydroxyacyl-CoA dehydratase (trans-icos-2-enoyl-CoA) (reversible) (No1) | H2O [endoplasmic reticulum membrane] + trans-icos-2-enoyl-CoA [endoplasmic reticulum membrane] + 2.9551e-10 holo_prot_P40857 [cytoplasm] -> 3-hydroxyicosanoyl-CoA [endoplasmic reticulum membrane] | several | - | PHS1 | -
elongase II or III (3-oxoicosanoyl-CoA) (No2) | 0.00010288 holo_prot_P40319 [cytoplasm] + pmet_r_2157 [endoplasmic reticulum membrane] -> CO2 [endoplasmic reticulum membrane] + CoA [endoplasmic reticulum membrane] + 3-oxoicosanoyl-CoA [endoplasmic reticulum membrane] | several | - | ELO3 | -
stearoyl-CoA desaturase (n-C18:0CoA -> n-C18:1CoA), ER membrane (No1) | H+ [endoplasmic reticulum membrane] + stearoyl-CoA [endoplasmic reticulum membrane] + oxygen [endoplasmic reticulum membrane] + NADH [endoplasmic reticulum membrane] + 0.00079365 holo_prot_P21147 [cytoplasm] -> 2 H2O [endoplasmic reticulum membrane] + NAD [endoplasmic reticulum membrane] + oleoyl-CoA [endoplasmic reticulum membrane] | several | - | OLE1 | -
fatty-acid--CoA ligase (octadecenoate), ER membrane (reversible) (arm) | oleoyl-CoA + AMP + diphosphate -> pmet_r_2199_REV | endoplasmic reticulum membrane | - | FAA4 or FAA1 | -
fatty-acid--CoA ligase (octadecenoate), ER membrane (reversible) (No1) | 0.00079271 holo_prot_P47912 [cytoplasm] + pmet_r_2199_REV [endoplasmic reticulum membrane] -> CoA [endoplasmic reticulum membrane] + ATP [endoplasmic reticulum membrane] + oleate [endoplasmic reticulum membrane] | several | - | FAA4 | -
fatty-acid--CoA ligase (octadecenoate), ER membrane (arm) | CoA + ATP + oleate -> pmet_r_2199 | endoplasmic reticulum membrane | - | FAA4 or FAA1 | -
fatty-acid--CoA ligase (octadecenoate), ER membrane (No1) | 0.0095785 holo_prot_P47912 [cytoplasm] + pmet_r_2199 [endoplasmic reticulum membrane] -> oleoyl-CoA [endoplasmic reticulum membrane] + AMP [endoplasmic reticulum membrane] + diphosphate [endoplasmic reticulum membrane] | several | - | FAA4 | -
fatty-acid--CoA ligase (octadecenoate), ER membrane (No2) | 0.0095785 holo_prot_P30624 [cytoplasm] + pmet_r_2199 [endoplasmic reticulum membrane] -> oleoyl-CoA [endoplasmic reticulum membrane] + AMP [endoplasmic reticulum membrane] + diphosphate [endoplasmic reticulum membrane] | several | - | FAA1 | -
fatty-acid--CoA ligase (octadecenoate), ER membrane (reversible) (No2) | 0.00079271 holo_prot_P30624 [cytoplasm] + pmet_r_2199_REV [endoplasmic reticulum membrane] -> CoA [endoplasmic reticulum membrane] + ATP [endoplasmic reticulum membrane] + oleate [endoplasmic reticulum membrane] | several | - | FAA1 | -
fatty-acid--CoA ligase (octadecanoate), ER membrane (reversible) (arm) | stearoyl-CoA + AMP + diphosphate -> pmet_r_2198_REV | endoplasmic reticulum membrane | - | FAA4 or FAA1 | -
fatty-acid--CoA ligase (octadecanoate), ER membrane (reversible) (No1) | 0.00079271 holo_prot_P47912 [cytoplasm] + pmet_r_2198_REV [endoplasmic reticulum membrane] -> CoA [endoplasmic reticulum membrane] + ATP [endoplasmic reticulum membrane] + stearate [endoplasmic reticulum membrane] | several | - | FAA4 | -
fatty-acid--CoA ligase (octadecanoate), ER membrane (arm) | CoA + ATP + stearate -> pmet_r_2198 | endoplasmic reticulum membrane | - | FAA4 or FAA1 | -
fatty-acid--CoA ligase (octadecanoate), ER membrane (No1) | 0.0095785 holo_prot_P47912 [cytoplasm] + pmet_r_2198 [endoplasmic reticulum membrane] -> stearoyl-CoA [endoplasmic reticulum membrane] + AMP [endoplasmic reticulum membrane] + diphosphate [endoplasmic reticulum membrane] | several | - | FAA4 | -
fatty-acid--CoA ligase (octadecanoate), ER membrane (No2) | 0.0095785 holo_prot_P30624 [cytoplasm] + pmet_r_2198 [endoplasmic reticulum membrane] -> stearoyl-CoA [endoplasmic reticulum membrane] + AMP [endoplasmic reticulum membrane] + diphosphate [endoplasmic reticulum membrane] | several | - | FAA1 | -
fatty-acid--CoA ligase (octadecanoate), ER membrane (reversible) (No2) | 0.00079271 holo_prot_P30624 [cytoplasm] + pmet_r_2198_REV [endoplasmic reticulum membrane] -> CoA [endoplasmic reticulum membrane] + ATP [endoplasmic reticulum membrane] + stearate [endoplasmic reticulum membrane] | several | - | FAA1 | -
B-hydroxyacyl-CoA dehydratase (trans-octadec-2-enoyl-CoA) (reversible) (No1) | H2O [endoplasmic reticulum membrane] + trans-octadec-2-enoyl-CoA [endoplasmic reticulum membrane] + 2.9551e-10 holo_prot_P40857 [cytoplasm] -> 3-hydroxyoctadecanoyl-CoA [endoplasmic reticulum membrane] | several | - | PHS1 | -
palmitoyl-CoA desaturase (n-C16:0CoA -> n-C16:1CoA), ER membrane (No1) | H+ [endoplasmic reticulum membrane] + palmitoyl-CoA [endoplasmic reticulum membrane] + oxygen [endoplasmic reticulum membrane] + NADH [endoplasmic reticulum membrane] + 0.00055556 holo_prot_P21147 [cytoplasm] -> 2 H2O [endoplasmic reticulum membrane] + palmitoleoyl-CoA(4-) [endoplasmic reticulum membrane] + NAD [endoplasmic reticulum membrane] | several | - | OLE1 | -
fatty-acid--CoA ligase (hexadecenoate), ER membrane (reversible) (arm) | palmitoleoyl-CoA(4-) + AMP + diphosphate -> pmet_r_2197_REV | endoplasmic reticulum membrane | - | FAA4 or FAA1 | -
fatty-acid--CoA ligase (hexadecenoate), ER membrane (reversible) (No1) | 0.00079271 holo_prot_P47912 [cytoplasm] + pmet_r_2197_REV [endoplasmic reticulum membrane] -> CoA [endoplasmic reticulum membrane] + ATP [endoplasmic reticulum membrane] + palmitoleate [endoplasmic reticulum membrane] | several | - | FAA4 | -
fatty-acid--CoA ligase (hexadecenoate), ER membrane (arm) | CoA + ATP + palmitoleate -> pmet_r_2197 | endoplasmic reticulum membrane | - | FAA4 or FAA1 | -
fatty-acid--CoA ligase (hexadecenoate), ER membrane (No1) | 0.0095785 holo_prot_P47912 [cytoplasm] + pmet_r_2197 [endoplasmic reticulum membrane] -> palmitoleoyl-CoA(4-) [endoplasmic reticulum membrane] + AMP [endoplasmic reticulum membrane] + diphosphate [endoplasmic reticulum membrane] | several | - | FAA4 | -
fatty-acid--CoA ligase (hexadecenoate), ER membrane (No2) | 0.0095785 holo_prot_P30624 [cytoplasm] + pmet_r_2197 [endoplasmic reticulum membrane] -> palmitoleoyl-CoA(4-) [endoplasmic reticulum membrane] + AMP [endoplasmic reticulum membrane] + diphosphate [endoplasmic reticulum membrane] | several | - | FAA1 | -
fatty-acid--CoA ligase (hexadecenoate), ER membrane (reversible) (No2) | 0.00079271 holo_prot_P30624 [cytoplasm] + pmet_r_2197_REV [endoplasmic reticulum membrane] -> CoA [endoplasmic reticulum membrane] + ATP [endoplasmic reticulum membrane] + palmitoleate [endoplasmic reticulum membrane] | several | - | FAA1 | -
fatty-acid--CoA ligase (hexadecanoate), ER membrane (reversible) (arm) | palmitoyl-CoA + AMP + diphosphate -> pmet_r_2196_REV | endoplasmic reticulum membrane | - | FAA4 or FAA1 | -
fatty-acid--CoA ligase (hexadecanoate), ER membrane (reversible) (No1) | 0.00079271 holo_prot_P47912 [cytoplasm] + pmet_r_2196_REV [endoplasmic reticulum membrane] -> CoA [endoplasmic reticulum membrane] + ATP [endoplasmic reticulum membrane] + palmitate [endoplasmic reticulum membrane] | several | - | FAA4 | -
fatty-acid--CoA ligase (hexadecanoate), ER membrane (arm) | CoA + ATP + palmitate -> pmet_r_2196 | endoplasmic reticulum membrane | - | FAA4 or FAA1 | -
fatty-acid--CoA ligase (hexadecanoate), ER membrane (No1) | 0.0095785 holo_prot_P47912 [cytoplasm] + pmet_r_2196 [endoplasmic reticulum membrane] -> palmitoyl-CoA [endoplasmic reticulum membrane] + AMP [endoplasmic reticulum membrane] + diphosphate [endoplasmic reticulum membrane] | several | - | FAA4 | -
fatty-acid--CoA ligase (hexadecanoate), ER membrane (No2) | 0.0095785 holo_prot_P30624 [cytoplasm] + pmet_r_2196 [endoplasmic reticulum membrane] -> palmitoyl-CoA [endoplasmic reticulum membrane] + AMP [endoplasmic reticulum membrane] + diphosphate [endoplasmic reticulum membrane] | several | - | FAA1 | -
fatty-acid--CoA ligase (hexadecanoate), ER membrane (reversible) (No2) | 0.00079271 holo_prot_P30624 [cytoplasm] + pmet_r_2196_REV [endoplasmic reticulum membrane] -> CoA [endoplasmic reticulum membrane] + ATP [endoplasmic reticulum membrane] + palmitate [endoplasmic reticulum membrane] | several | - | FAA1 | -
B-hydroxyacyl-CoA dehydratase (trans-hexadec-2-enoyl-CoA) (reversible) (No1) | H2O [endoplasmic reticulum membrane] + trans-hexadec-2-enoyl-CoA [endoplasmic reticulum membrane] + 2.9551e-10 holo_prot_P40857 [cytoplasm] -> (S)-3-hydroxypalmitoyl-CoA [endoplasmic reticulum membrane] | several | - | PHS1 | -
fatty-acid--CoA ligase (tetradecanoate), ER membrane (reversible) (arm) | myristoyl-CoA + AMP + diphosphate -> pmet_r_2195_REV | endoplasmic reticulum membrane | - | FAA4 or FAA1 | -
fatty-acid--CoA ligase (tetradecanoate), ER membrane (reversible) (No1) | 0.00079271 holo_prot_P47912 [cytoplasm] + pmet_r_2195_REV [endoplasmic reticulum membrane] -> CoA [endoplasmic reticulum membrane] + ATP [endoplasmic reticulum membrane] + myristate [endoplasmic reticulum membrane] | several | - | FAA4 | -
fatty-acid--CoA ligase (tetradecanoate), ER membrane (arm) | CoA + ATP + myristate -> pmet_r_2195 | endoplasmic reticulum membrane | - | FAA4 or FAA1 | -
fatty-acid--CoA ligase (tetradecanoate), ER membrane (No1) | 0.0095785 holo_prot_P47912 [cytoplasm] + pmet_r_2195 [endoplasmic reticulum membrane] -> myristoyl-CoA [endoplasmic reticulum membrane] + AMP [endoplasmic reticulum membrane] + diphosphate [endoplasmic reticulum membrane] | several | - | FAA4 | -
fatty-acid--CoA ligase (tetradecanoate), ER membrane (No2) | 0.0095785 holo_prot_P30624 [cytoplasm] + pmet_r_2195 [endoplasmic reticulum membrane] -> myristoyl-CoA [endoplasmic reticulum membrane] + AMP [endoplasmic reticulum membrane] + diphosphate [endoplasmic reticulum membrane] | several | - | FAA1 | -
fatty-acid--CoA ligase (tetradecanoate), ER membrane (reversible) (No2) | 0.00079271 holo_prot_P30624 [cytoplasm] + pmet_r_2195_REV [endoplasmic reticulum membrane] -> CoA [endoplasmic reticulum membrane] + ATP [endoplasmic reticulum membrane] + myristate [endoplasmic reticulum membrane] | several | - | FAA1 | -
B-hydroxyacyl-CoA dehydratase (trans-tetradec-2-enoyl-CoA) (reversible) (No1) | H2O [endoplasmic reticulum membrane] + trans-tetradec-2-enoyl-CoA [endoplasmic reticulum membrane] + 2.9551e-10 holo_prot_P40857 [cytoplasm] -> (S)-3-hydroxytetradecanoyl-CoA [endoplasmic reticulum membrane] | several | - | PHS1 | -
fatty-acid--CoA ligase (dodecanoate), ER membrane (No1) | CoA [endoplasmic reticulum membrane] + ATP [endoplasmic reticulum membrane] + laurate [endoplasmic reticulum membrane] + 0.0095785 holo_prot_P30624 [cytoplasm] -> lauroyl-CoA [endoplasmic reticulum membrane] + AMP [endoplasmic reticulum membrane] + diphosphate [endoplasmic reticulum membrane] | several | - | FAA1 | -
fatty-acid--CoA ligase (dodecanoate), ER membrane (reversible) (No1) | lauroyl-CoA [endoplasmic reticulum membrane] + AMP [endoplasmic reticulum membrane] + diphosphate [endoplasmic reticulum membrane] + 0.00079271 holo_prot_P30624 [cytoplasm] -> CoA [endoplasmic reticulum membrane] + ATP [endoplasmic reticulum membrane] + laurate [endoplasmic reticulum membrane] | several | - | FAA1 | -
fatty-acid--CoA ligase (dodecanoate), lipid particle (No1) | CoA [lipid particle] + ATP [lipid particle] + laurate [lipid particle] + 0.0095785 holo_prot_P30624 [cytoplasm] -> diphosphate [lipid particle] + AMP [lipid particle] + lauroyl-CoA [lipid particle] | several | - | FAA1 | -
fatty-acid--CoA ligase (dodecanoate), lipid particle (reversible) (No1) | diphosphate [lipid particle] + AMP [lipid particle] + lauroyl-CoA [lipid particle] + 0.00079271 holo_prot_P30624 [cytoplasm] -> CoA [lipid particle] + ATP [lipid particle] + laurate [lipid particle] | several | - | FAA1 | -
fatty-acid--CoA ligase (tetradecanoate), lipid particle (arm) | CoA + ATP + myristate -> pmet_r_2201 | lipid particle | - | FAA4 or FAA1 | -
fatty-acid--CoA ligase (tetradecanoate), lipid particle (No1) | 0.0095785 holo_prot_P47912 [cytoplasm] + pmet_r_2201 [lipid particle] -> diphosphate [lipid particle] + AMP [lipid particle] + myristoyl-CoA [lipid particle] | several | - | FAA4 | -
fatty-acid--CoA ligase (tetradecanoate), lipid particle (reversible) (arm) | diphosphate + AMP + myristoyl-CoA -> pmet_r_2201_REV | lipid particle | - | FAA4 or FAA1 | -
fatty-acid--CoA ligase (tetradecanoate), lipid particle (reversible) (No1) | 0.00079271 holo_prot_P47912 [cytoplasm] + pmet_r_2201_REV [lipid particle] -> CoA [lipid particle] + ATP [lipid particle] + myristate [lipid particle] | several | - | FAA4 | -
fatty-acid--CoA ligase (tetradecanoate), lipid particle (reversible) (No2) | 0.00079271 holo_prot_P30624 [cytoplasm] + pmet_r_2201_REV [lipid particle] -> CoA [lipid particle] + ATP [lipid particle] + myristate [lipid particle] | several | - | FAA1 | -
fatty-acid--CoA ligase (tetradecanoate), lipid particle (No2) | 0.0095785 holo_prot_P30624 [cytoplasm] + pmet_r_2201 [lipid particle] -> diphosphate [lipid particle] + AMP [lipid particle] + myristoyl-CoA [lipid particle] | several | - | FAA1 | -
fatty-acid--CoA ligase (hexadecanoate), lipid particle (arm) | CoA + ATP + palmitate -> pmet_r_2202 | lipid particle | - | FAA4 or FAA1 | -
fatty-acid--CoA ligase (hexadecanoate), lipid particle (No1) | 0.0095785 holo_prot_P47912 [cytoplasm] + pmet_r_2202 [lipid particle] -> diphosphate [lipid particle] + AMP [lipid particle] + palmitoyl-CoA [lipid particle] | several | - | FAA4 | -
fatty-acid--CoA ligase (hexadecanoate), lipid particle (reversible) (arm) | diphosphate + AMP + palmitoyl-CoA -> pmet_r_2202_REV | lipid particle | - | FAA4 or FAA1 | -
fatty-acid--CoA ligase (hexadecanoate), lipid particle (reversible) (No1) | 0.00079271 holo_prot_P47912 [cytoplasm] + pmet_r_2202_REV [lipid particle] -> CoA [lipid particle] + ATP [lipid particle] + palmitate [lipid particle] | several | - | FAA4 | -
fatty-acid--CoA ligase (hexadecanoate), lipid particle (reversible) (No2) | 0.00079271 holo_prot_P30624 [cytoplasm] + pmet_r_2202_REV [lipid particle] -> CoA [lipid particle] + ATP [lipid particle] + palmitate [lipid particle] | several | - | FAA1 | -
fatty-acid--CoA ligase (hexadecanoate), lipid particle (No2) | 0.0095785 holo_prot_P30624 [cytoplasm] + pmet_r_2202 [lipid particle] -> diphosphate [lipid particle] + AMP [lipid particle] + palmitoyl-CoA [lipid particle] | several | - | FAA1 | -
fatty-acid--CoA ligase (hexadecenoate), lipid particle (arm) | CoA + ATP + palmitoleate -> pmet_r_2203 | lipid particle | - | FAA4 or FAA1 | -
fatty-acid--CoA ligase (hexadecenoate), lipid particle (No1) | 0.0095785 holo_prot_P47912 [cytoplasm] + pmet_r_2203 [lipid particle] -> diphosphate [lipid particle] + AMP [lipid particle] + palmitoleoyl-CoA(4-) [lipid particle] | several | - | FAA4 | -
fatty-acid--CoA ligase (hexadecenoate), lipid particle (reversible) (arm) | diphosphate + AMP + palmitoleoyl-CoA(4-) -> pmet_r_2203_REV | lipid particle | - | FAA4 or FAA1 | -
fatty-acid--CoA ligase (hexadecenoate), lipid particle (reversible) (No1) | 0.00079271 holo_prot_P47912 [cytoplasm] + pmet_r_2203_REV [lipid particle] -> CoA [lipid particle] + ATP [lipid particle] + palmitoleate [lipid particle] | several | - | FAA4 | -
fatty-acid--CoA ligase (hexadecenoate), lipid particle (reversible) (No2) | 0.00079271 holo_prot_P30624 [cytoplasm] + pmet_r_2203_REV [lipid particle] -> CoA [lipid particle] + ATP [lipid particle] + palmitoleate [lipid particle] | several | - | FAA1 | -
fatty-acid--CoA ligase (hexadecenoate), lipid particle (No2) | 0.0095785 holo_prot_P30624 [cytoplasm] + pmet_r_2203 [lipid particle] -> diphosphate [lipid particle] + AMP [lipid particle] + palmitoleoyl-CoA(4-) [lipid particle] | several | - | FAA1 | -
fatty-acid--CoA ligase (octadecanoate), lipid particle (arm) | CoA + ATP + stearate -> pmet_r_2204 | lipid particle | - | FAA4 or FAA1 | -
fatty-acid--CoA ligase (octadecanoate), lipid particle (No1) | 0.0095785 holo_prot_P47912 [cytoplasm] + pmet_r_2204 [lipid particle] -> diphosphate [lipid particle] + AMP [lipid particle] + stearoyl-CoA [lipid particle] | several | - | FAA4 | -
fatty-acid--CoA ligase (octadecanoate), lipid particle (reversible) (arm) | diphosphate + AMP + stearoyl-CoA -> pmet_r_2204_REV | lipid particle | - | FAA4 or FAA1 | -
fatty-acid--CoA ligase (octadecanoate), lipid particle (reversible) (No1) | 0.00079271 holo_prot_P47912 [cytoplasm] + pmet_r_2204_REV [lipid particle] -> CoA [lipid particle] + ATP [lipid particle] + stearate [lipid particle] | several | - | FAA4 | -
fatty-acid--CoA ligase (octadecanoate), lipid particle (reversible) (No2) | 0.00079271 holo_prot_P30624 [cytoplasm] + pmet_r_2204_REV [lipid particle] -> CoA [lipid particle] + ATP [lipid particle] + stearate [lipid particle] | several | - | FAA1 | -
fatty-acid--CoA ligase (octadecanoate), lipid particle (No2) | 0.0095785 holo_prot_P30624 [cytoplasm] + pmet_r_2204 [lipid particle] -> diphosphate [lipid particle] + AMP [lipid particle] + stearoyl-CoA [lipid particle] | several | - | FAA1 | -
fatty-acid--CoA ligase (octadecenoate), lipid particle (arm) | CoA + ATP + oleate -> pmet_r_2205 | lipid particle | - | FAA4 or FAA1 | -
fatty-acid--CoA ligase (octadecenoate), lipid particle (No1) | 0.0095785 holo_prot_P47912 [cytoplasm] + pmet_r_2205 [lipid particle] -> diphosphate [lipid particle] + AMP [lipid particle] + oleoyl-CoA [lipid particle] | several | - | FAA4 | -
fatty-acid--CoA ligase (octadecenoate), lipid particle (reversible) (arm) | diphosphate + AMP + oleoyl-CoA -> pmet_r_2205_REV | lipid particle | - | FAA4 or FAA1 | -
fatty-acid--CoA ligase (octadecenoate), lipid particle (reversible) (No1) | 0.00079271 holo_prot_P47912 [cytoplasm] + pmet_r_2205_REV [lipid particle] -> CoA [lipid particle] + ATP [lipid particle] + oleate [lipid particle] | several | - | FAA4 | -
fatty-acid--CoA ligase (octadecenoate), lipid particle (reversible) (No2) | 0.00079271 holo_prot_P30624 [cytoplasm] + pmet_r_2205_REV [lipid particle] -> CoA [lipid particle] + ATP [lipid particle] + oleate [lipid particle] | several | - | FAA1 | -
fatty-acid--CoA ligase (octadecenoate), lipid particle (No2) | 0.0095785 holo_prot_P30624 [cytoplasm] + pmet_r_2205 [lipid particle] -> diphosphate [lipid particle] + AMP [lipid particle] + oleoyl-CoA [lipid particle] | several | - | FAA1 | -
fatty-acid--CoA ligase (hexadecenoate), peroxisome (No1) | ATP [peroxisome] + CoA [peroxisome] + palmitoleate [peroxisome] + 0.0095785 holo_prot_P39518 [cytoplasm] -> AMP [peroxisome] + diphosphate [peroxisome] + palmitoleoyl-CoA(4-) [peroxisome] | several | - | FAA2 | -
acyl-CoA oxidase (palmitoleoyl-CoA) (No1) | oxygen [peroxisome] + palmitoleoyl-CoA(4-) [peroxisome] + 3.2337e-05 holo_prot_P13711 [cytoplasm] -> hydrogen peroxide [peroxisome] + trans-2,cis-9-hexadecadienoyl-CoA [peroxisome] | several | - | POX1 | -
fatty-acid--CoA ligase (hexadecenoate), peroxisome (reversible) (No1) | AMP [peroxisome] + diphosphate [peroxisome] + palmitoleoyl-CoA(4-) [peroxisome] + 0.00079271 holo_prot_P39518 [cytoplasm] -> ATP [peroxisome] + CoA [peroxisome] + palmitoleate [peroxisome] | several | - | FAA2 | -
fatty-acid--CoA ligase (octadecenoate), peroxisome (No1) | ATP [peroxisome] + CoA [peroxisome] + oleate [peroxisome] + 0.0095785 holo_prot_P39518 [cytoplasm] -> AMP [peroxisome] + diphosphate [peroxisome] + oleoyl-CoA [peroxisome] | several | - | FAA2 | -
acyl-CoA oxidase (oleoyl-CoA) (No1) | oleoyl-CoA [peroxisome] + oxygen [peroxisome] + 3.2337e-05 holo_prot_P13711 [cytoplasm] -> hydrogen peroxide [peroxisome] + trans-2,cis-9-octadecadienoyl-CoA [peroxisome] | several | - | POX1 | -
fatty-acid--CoA ligase (octadecenoate), peroxisome (reversible) (No1) | AMP [peroxisome] + diphosphate [peroxisome] + oleoyl-CoA [peroxisome] + 0.00079271 holo_prot_P39518 [cytoplasm] -> ATP [peroxisome] + CoA [peroxisome] + oleate [peroxisome] | several | - | FAA2 | -
fatty-acid--CoA ligase (arachidate), cell envelope (No1) | ATP [cell envelope] + CoA [cell envelope] + arachidate [cell envelope] + 0.0095785 holo_prot_P39002 [cytoplasm] -> AMP [cell envelope] + diphosphate [cell envelope] + icosanoyl-CoA [cell envelope] | several | - | FAA3 | -
fatty-acid--CoA ligase (arachidate), cell envelope (reversible) (No1) | AMP [cell envelope] + diphosphate [cell envelope] + icosanoyl-CoA [cell envelope] + 0.00079271 holo_prot_P39002 [cytoplasm] -> ATP [cell envelope] + CoA [cell envelope] + arachidate [cell envelope] | several | - | FAA3 | -
fatty-acid--CoA ligase (behenate), cell envelope (No1) | ATP [cell envelope] + CoA [cell envelope] + behenate [cell envelope] + 0.0095785 holo_prot_P39002 [cytoplasm] -> AMP [cell envelope] + diphosphate [cell envelope] + docosanoyl-CoA [cell envelope] | several | - | FAA3 | -
fatty-acid--CoA ligase (behenate), cell envelope (reversible) (No1) | AMP [cell envelope] + diphosphate [cell envelope] + docosanoyl-CoA [cell envelope] + 0.00079271 holo_prot_P39002 [cytoplasm] -> ATP [cell envelope] + CoA [cell envelope] + behenate [cell envelope] | several | - | FAA3 | -
fatty-acid--CoA ligase (lignoceric acid), cell envelope (No1) | ATP [cell envelope] + CoA [cell envelope] + lignoceric acid [cell envelope] + 0.0095785 holo_prot_P39002 [cytoplasm] -> AMP [cell envelope] + diphosphate [cell envelope] + tetracosanoyl-CoA [cell envelope] | several | - | FAA3 | -
fatty-acid--CoA ligase (lignoceric acid), cell envelope (reversible) (No1) | AMP [cell envelope] + diphosphate [cell envelope] + tetracosanoyl-CoA [cell envelope] + 0.00079271 holo_prot_P39002 [cytoplasm] -> ATP [cell envelope] + CoA [cell envelope] + lignoceric acid [cell envelope] | several | - | FAA3 | -
fatty-acid--CoA ligase (cerotic acid), cell envelope (No1) | ATP [cell envelope] + CoA [cell envelope] + cerotic acid [cell envelope] + 0.0095785 holo_prot_P39002 [cytoplasm] -> AMP [cell envelope] + diphosphate [cell envelope] + hexacosanoyl-CoA [cell envelope] | several | - | FAA3 | -
fatty-acid--CoA ligase (cerotic acid), cell envelope (reversible) (No1) | AMP [cell envelope] + diphosphate [cell envelope] + hexacosanoyl-CoA [cell envelope] + 0.00079271 holo_prot_P39002 [cytoplasm] -> ATP [cell envelope] + CoA [cell envelope] + cerotic acid [cell envelope] | several | - | FAA3 | -

Subsystem: Fatty acid metabolism